Organism: Linum usitatissimum. PlantSEED functional roles with their genes and reactions; genes were assigned by protein similarity to curated Arabidopsis enzymes.

Arabinose 5-phosphate isomerase (EC 5.3.1.13)
  genes: Lus10003549, Lus10033902
  D-Arabinose5-phosphate <=> D-Ribulose5-phosphate
2-Keto-3-deoxy-D-manno-octulosonate-8-phosphate synthase (EC 2.5.1.55)
  genes: Lus10009595, Lus10027741
  H2O + Phosphoenolpyruvate + D-Arabinose5-phosphate => Phosphate + 3-Deoxy-D-manno-octulosonate8-phosphate
3-deoxy-manno-octulosonate cytidylyltransferase (EC 2.7.7.38)
  genes: Lus10014797, Lus10040889
  CTP + KDO => PPi + CMP-KDO
Lipid IVA 3-deoxy-D-manno-octulosonic acid transferase (EC 2.4.99.12) [often with (EC 2.4.99.13) also]
  genes: Lus10033622, Lus10017662, Lus10017664
  CMP-KDO + Lipid IV(A) => CMP + H+ + KDO-lipid IV(A)
  CMP-KDO + KDO-lipid IV(A) => CMP + H+ + kdo2-lipid iva
Lipid-A-disaccharide synthase (EC 2.4.1.182)
  genes: Lus10035357, Lus10029959
  UDP-2,3-bis(3-hydroxytetradecanoyl)glucosamine + Lipid X <=> UDP + H+ + Lipid A disaccharide
UDP-3-O-[3-hydroxymyristoyl] glucosamine N-acyltransferase (EC 2.3.1.191)
  genes: Lus10020067
  UDP-2,3-bis(3-hydroxytetradecanoyl)glucosamine + ACP <=> UDP-3-O-(beta-hydroxymyristoyl)-D-glucosamine + HMA
Acyl-[acyl-carrier-protein]--UDP-N-acetylglucosamine O-acyltransferase (EC 2.3.1.129)
  genes: Lus10008565, Lus10032684
  UDP-N-acetylglucosamine + H+ + HMA <=> UDP-3-O-(beta-hydroxymyristoyl)-N-acetylglucosamine + ACP
UDP-3-O-[3-hydroxymyristoyl] N-acetylglucosamine deacetylase (EC 3.5.1.108)
  genes: Lus10001592, Lus10003708, Lus10021282
  H2O + UDP-3-O-(beta-hydroxymyristoyl)-N-acetylglucosamine <=> Acetate + UDP-3-O-(beta-hydroxymyristoyl)-D-glucosamine
Fatty acid omega-hydroxylase (EC 1.14.13.-)
  genes: Lus10043378, Lus10017789, Lus10018831
  NADPH + O2 + H+ + cis-9,10-Epoxystearic acid => H2O + NADP + 9,10-Epoxy-18-hydroxystearate
  NADPH + O2 + H+ + 9,10-Dihydroxystearic acid => H2O + NADP + 9,10,18-Trihydroxystearate
  NADPH + O2 + H+ + Palmitate => H2O + NADP + 16-Hydroxypalmitate
  2 NADPH + O2 + Oleate => H2O + 2 NADP + 18-Hydroxyoleate
Long-chain fatty acid omega-alcohol dehydrogenase (EC 1.1.1.-)
  genes: Lus10037640, Lus10003176, Lus10015623, Lus10003833
  NADP + 18-Hydroxyoleate <=> NADPH + H+ + 18-Oxooleate
  NADP + 16-Hydroxypalmitate <=> NADPH + H+ + 16-Oxo-palmitate

PlantSEED subsystem: Lipid A biosynthesis.
Class: Lipids
MetaCyc pathways covered: Kdo transfer to lipid IVA I; lipid IVA biosynthesis; CMP-3-deoxy-D-manno-octulosonate biosynthesis